A KEGG organism pathway
Organism: Terrirhizobium terrae (Prokaryotes > Bacteria > Alphaproteobacteria > Terrirhizobium)
Genes are placed on KEGG's reference pathway by orthology. The organism may not use every step.

Reactions:
* Digalactosylceramide => Galactosylceramide. Digalactosylceramide + H2O <=> Galactosylceramide + D-Galactose (R04019, EC 3.2.1.22). Catalysed by alpha-galactosidase: N7E02_00010.
* alpha-D-Galactosyl-(1->4)-beta-D-galactosyl-(1->4)-beta-D-glucosyl-(1<->1)-ceramide => Lactosylceramide. alpha-D-Galactosyl-(1->4)-beta-D-galactosyl-(1->4)-beta-D-glucosyl-(1<->1)-ceramide + H2O <=> D-Galactose + Lactosylceramide (R03618, EC 3.2.1.22). Catalysed by alpha-galactosidase: N7E02_00010.

The pathway described above: Sphingolipid metabolism - Terrirhizobium terrae
KEGG pathway asit00600
Class: Metabolism > Lipid metabolism
